Organism: Malus domestica
Source: MapMan bin assignment (PLAZA 5.0)

Genes assigned to this bin (5):
MD16G1153300 MD02G1130700 MD05G1089000 MD15G1244400 MD10G1121500

MapMan bin: RNA processing > RNA chaperone activities > RNA chaperone (CSP)
Identifier: 16.7.1
Parent bin: RNA processing > RNA chaperone activities
